DUMP biosynthesis in Metarhizium robertsii ARSEF 23

Class: Pyrimidine metabolism. Proteins placed by automatic annotation (unreviewed entries).

Sub-pathway: dUMP from dCTP (dUTP route)
Step 2 of 2: dUTP diphosphatase (EC 3.6.1.23). Genes: MAA_04003 (E9EVF4)
  dUTP + H2O = dUMP + diphosphate + H(+) [RHEA:10248]
